Organism: Oryza alta
Source: MapMan bin assignment (PLAZA 5.0)

Genes assigned to this bin (6):
GWHGAZTO085723, GWHGAZTO036836, GWHGAZTO079825, GWHGAZTO062107, GWHGAZTO030137, GWHGAZTO009842

MapMan bin: Redox homeostasis > thiol-based redox regulation > methionine sulfoxide reductase activities > methionine S-enantiomer sulfoxide reductase (MsrA)
Identifier: 10.4.4.1
Parent bin: Redox homeostasis > thiol-based redox regulation > methionine sulfoxide reductase activities
